Menaquinone biosynthesis in Weizmannia acidilactici

Class: Quinol/quinone metabolism. Proteins placed by automatic annotation (unreviewed entries).

Sub-pathway: menaquinol from 1,4-dihydroxy-2-naphthoate
Step 1 of 2: 1,4-dihydroxy-2-naphthoate polyprenyltransferase (EC 2.5.1.74). Genes: menA (BpJC7_06430, A0A5J4JFU9)
  an all-trans-polyprenyl diphosphate + 1,4-dihydroxy-2-naphthoate + H(+) = a 2-demethylmenaquinol + CO2 + diphosphate [RHEA:26478]
Step 2 of 2: demethylmenaquinone methyltransferase (EC 2.1.1.163). Genes: menG (BpJC7_29010, A0A5J4JM02)
  a 2-demethylmenaquinol + S-adenosyl-L-methionine = a menaquinol + S-adenosyl-L-homocysteine + H(+) [RHEA:42640]

Not placed at a step:
Member: o-succinylbenzoate synthase (EC 4.2.1.113). Genes: menC (BpJC7_06490, A0A5J4J300)
  (1R,6R)-6-hydroxy-2-succinyl-cyclohexa-2,4-diene-1-carboxylate = 2-succinylbenzoate + H2O [RHEA:10196]
Member: o-succinylbenzoate--CoA ligase (EC 6.2.1.26). Genes: menE (BpJC7_06480, A0A5J4JFH7)
  2-succinylbenzoate + ATP + CoA = 2-succinylbenzoyl-CoA + AMP + diphosphate [RHEA:17009]
Member: 2-succinyl-5-enolpyruvyl-6-hydroxy-3-cyclohexene-1-carboxylic-acid synthase (EC 2.2.1.9). Genes: menD (BpJC7_06450, A0A5J4J2U5)
  isochorismate + 2-oxoglutarate + H(+) = 5-enolpyruvoyl-6-hydroxy-2-succinyl-cyclohex-3-ene-1-carboxylate + CO2 [RHEA:25593]
Member: 2-succinyl-6-hydroxy-2,4-cyclohexadiene-1-carboxylate synthase (EC 4.2.99.20). Genes: menH (BpJC7_06460, A0A5J4JBP9)
  5-enolpyruvoyl-6-hydroxy-2-succinyl-cyclohex-3-ene-1-carboxylate = (1R,6R)-6-hydroxy-2-succinyl-cyclohexa-2,4-diene-1-carboxylate + pyruvate [RHEA:25597]
Member: 1,4-dihydroxy-2-naphthoyl-CoA synthase (EC 4.1.3.36). Genes: menB (BpJC7_06470, A0A5J4JK51)
  2-succinylbenzoyl-CoA + H(+) = 1,4-dihydroxy-2-naphthoyl-CoA + H2O [RHEA:26562]
